Organism: Raineya orbicola. Proteins placed by automatic annotation (unreviewed entries).

Sub-pathway: pyridoxal 5'-phosphate from pyridoxine 5'-phosphate
Step 1 of 1: pyridoxal 5'-phosphate synthase (EC 1.4.3.5). Genes: pdxH (Rain11_1152, A0A2N3IHM9)
  pyridoxine 5'-phosphate + O2 = pyridoxal 5'-phosphate + H2O2 [RHEA:15149]
  pyridoxamine 5'-phosphate + O2 + H2O = pyridoxal 5'-phosphate + H2O2 + NH4(+) [RHEA:15817]

Pathway: pyridoxal 5'-phosphate salvage (cofactor metabolism) in Raineya orbicola.
